Methionine Metabolism in Mycobacterium holsaticum M7
Subsystem of EMBL GEMs Mycobacterium holsaticum M7, a genome-scale metabolic model of Mycobacterium holsaticum M7. It holds 15 reactions and 9 genes.
The model file names no subsystems; reactions are grouped by the subsystem or pathway that their identifiers have in BiGG, VMH, KEGG or MetaCyc, so a group may be only a fragment of its pathway.

- L-Homoserine + Succinyl-CoA -> Coenzyme A + O-Succinyl-L-homoserine in the cytosol. Homoserine O-succinyltransferase (EC 2.3.1.46), no gene assigned.
- L-Cysteine + O-Succinyl-L-homoserine -> L-Cystathionine + H+ + Succinate in the cytosol. O-succinylhomoserine lyase (L-cysteine) (EC 2.5.1.48), encoded by WP_069403919.1 and WP_069405458.1.
- L-Cystathionine + H2O -> L-Homocysteine + Ammonium + Pyruvate in the cytosol. Cystathionine b-lyase (EC 4.4.1.8), no gene assigned.
- S-Adenosyl-L-homocysteine + H2O <-> Adenosine + L-Homocysteine in the cytosol. Adenosylhomocysteinase (EC 3.3.1.1), no gene assigned.
- L-Homocysteine + L-Serine -> L-Cystathionine + H2O in the cytosol. Cystathionine beta synthase (EC 4.2.1.22), encoded by WP_069403923.1.
- S-Adenosyl-L-methionine + L-Homocysteine -> S-Adenosyl-L-homocysteine + H+ + L-Methionine in the cytosol. Homocysteine S-methyltransferase (EC 2.1.1.10), encoded by WP_084223034.1.
- S-Adenosyl-L-methionine + Cytosine <-> S-Adenosyl-L-homocysteine + H+ + 5-Methylcytosine in the cytosol. Cytosine 5 methyltransferase (EC 2.1.1.37), no gene assigned.
- ATP + H2O + L-Methionine -> S-Adenosyl-L-methionine + Phosphate + Diphosphate in the cytosol. Methionine adenosyltransferase (EC 2.5.1.6), encoded by WP_069406342.1.
- Hydrogen peroxide + L-Methionine -> H2O + L-Methionine Sulfoxide in the cytosol. Methionine oxidation (spontaneous), spontaneous (no gene).
- L-Methionine Sulfoxide + Reduced thioredoxin -> H2O + L-Methionine + Oxidized thioredoxin in the cytosol. L-methionine-S-oxide reductase (EC 1.8.4.14), encoded by WP_069403704.1.
- Hydrogen peroxide + L-Methionine -> H2O + L-methionine-R-sulfoxide in the cytosol. Methionine oxidation 2 (spontaneous), spontaneous (no gene).
- L-methionine-R-sulfoxide + Reduced thioredoxin -> H2O + L-Methionine + Oxidized thioredoxin in the cytosol. L-methionine-R-sulfoxide reductase (EC 1.8.4.14), encoded by WP_069407440.1.
- 5-Methyltetrahydrofolate + L-Homocysteine -> H+ + L-Methionine + 5,6,7,8-Tetrahydrofolate in the cytosol. Methionine synthase (EC 2.1.1.13), encoded by WP_069404249.1 or WP_069406712.1.
- 5-Methyltetrahydrofolate + L-Homocysteine -> L-Methionine + 5,6,7,8-Tetrahydrofolate in the cytosol. METS (EC 2.1.1.13), encoded by WP_069406712.1.
- H2O + O-Succinyl-L-homoserine -> 2-Oxobutanoate + H+ + Ammonium + Succinate in the cytosol. O succinylhomoserine lyase  elimination   reversible (EC 4.2.99.9), encoded by WP_069403919.1 and WP_069405458.1.

Genes: WP_069403923.1, WP_084223034.1, WP_069406342.1, WP_069404249.1, WP_069406712.1, WP_069403704.1, WP_069407440.1, WP_069403919.1, WP_069405458.1